Organism: Saccharopolyspora hirsuta. Proteins placed by automatic annotation (unreviewed entries).

Sub-pathway: phenylpyruvate from prephenate
Step 1 of 1: prephenate dehydratase (EC 4.2.1.51). Genes: pheA (F1721_07235, A0A5M7C3U8)
  prephenate + H(+) = 3-phenylpyruvate + CO2 + H2O [RHEA:21648]

Pathway: L-phenylalanine biosynthesis (amino-acid biosynthesis) in Saccharopolyspora hirsuta.
